Organism: Schrenkiella parvula
Source: MapMan bin assignment (PLAZA 5.0)

Genes assigned to this bin (1):
- Sp1g01190

MapMan bin: Lipid metabolism > fatty acid biosynthesis > acetyl-CoA generation > plastidial pyruvate dehydrogenase complex > E1 pyruvate dehydrogenase subcomplex > subunit alpha
Identifier: 5.1.2.2.1.1
Parent bin: Lipid metabolism > fatty acid biosynthesis > acetyl-CoA generation > plastidial pyruvate dehydrogenase complex > E1 pyruvate dehydrogenase subcomplex
